Phosphonate and phosphinate metabolism - Pseudomonas fragi
KEGG pathway pfz00440
Organism: Pseudomonas fragi (Prokaryotes > Bacteria > other Gammaproteobacteria > Pseudomonas)
Derived from the reference map by orthology, which does not show that the pathway is active here.
Only part of this genome's gene assignments is listed here.
Class: Metabolism > Metabolism of other amino acids

[Reactions]
Phosphonoacetaldehyde => Acetaldehyde. Phosphonoacetaldehyde + H2O <=> Acetaldehyde + Orthophosphate (R00747, EC 3.11.1.1). Catalysed by phosphonoacetaldehyde hydrolase: AV641_16250.
2-Aminoethylphosphonate => Phosphonoacetaldehyde. 2-Aminoethylphosphonate + Pyruvate <=> Phosphonoacetaldehyde + L-Alanine (R04152, EC 2.6.1.37). Catalysed by 2-aminoethylphosphonate-pyruvate transaminase: AV641_16245.
(2-Amino-1-hydroxyethyl)phosphonate => Glycine. (2-Amino-1-hydroxyethyl)phosphonate + Oxygen <=> Glycine + Orthophosphate (R10722, EC 1.13.11.78). Catalysed by 2-amino-1-hydroxyethylphosphonate dioxygenase (glycine-forming): AV641_01230.
